TTLL12: predicted functional interactions
Reactome functional interaction network. Organism: Homo sapiens.

TTLL12 has a predicted functional interaction (classifier score) with RNF123 (0.89), TRIM69 (0.88), TTLL11 (0.89), ZDHHC5 (0.91).